CDH9
Organism: Ovis aries

Ligands in cell-cell communication lists:
CDH6: listed by ConnectomeDB2025; inferred from the human pair; PMID 29742438